# Pantothenate and CoA biosynthesis - Shewanella psychromarinicola
KEGG pathway spsr00770
Organism: Shewanella psychromarinicola (Prokaryotes > Bacteria > other Gammaproteobacteria > Shewanella)
Projected from a reference pathway through KEGG orthologs, so not all of it need apply to this organism.
Class: Metabolism > Metabolism of cofactors and vitamins

## Coenzyme A biosynthesis, pantothenate => CoA (module M00120, complete in this genome)
Step 1: Pantothenate => D-4'-Phosphopantothenate. ATP + Pantothenate <=> ADP + D-4'-Phosphopantothenate (R03018, EC 2.7.1.33). Catalysed by type I pantothenate kinase: EGC80_05705.
Step 2: D-4'-Phosphopantothenate => (R)-4'-Phosphopantothenoyl-L-cysteine. CTP + D-4'-Phosphopantothenate + L-Cysteine <=> CMP + Diphosphate + (R)-4'-Phosphopantothenoyl-L-cysteine (R04231, EC 6.3.2.5). Catalysed by phosphopantothenoylcysteine decarboxylase / phosphopantothenate---cysteine ligase: coaBC (EGC80_03890).
Step 3: (R)-4'-Phosphopantothenoyl-L-cysteine => Pantetheine 4'-phosphate. (R)-4'-Phosphopantothenoyl-L-cysteine <=> Pantetheine 4'-phosphate + CO2 (R03269, EC 4.1.1.36). Catalysed by phosphopantothenoylcysteine decarboxylase / phosphopantothenate---cysteine ligase: coaBC.
Step 4: Pantetheine 4'-phosphate <=> Dephospho-CoA. ATP + Pantetheine 4'-phosphate <=> Diphosphate + Dephospho-CoA (R03035, EC 2.7.7.3). Catalysed by pantetheine-phosphate adenylyltransferase: EGC80_04320.
Step 5: Dephospho-CoA => CoA. ATP + Dephospho-CoA <=> ADP + CoA (R00130, EC 2.7.1.24). Catalysed by dephospho-CoA kinase: EGC80_06025.

## Pantothenate biosynthesis, valine/L-aspartate => pantothenate (module M00119, partly present)
Step 1: L-Valine <=> 3-Methyl-2-oxobutanoic acid. L-Valine + 2-Oxoglutarate <=> 3-Methyl-2-oxobutanoic acid + L-Glutamate (R01214, EC 2.6.1.42). Catalysed by branched-chain amino acid aminotransferase: EGC80_02285.
Step 2: 3-Methyl-2-oxobutanoic acid => 2-Dehydropantoate. 5,10-Methylenetetrahydrofolate + 3-Methyl-2-oxobutanoic acid + H2O <=> Tetrahydrofolate + 2-Dehydropantoate (R01226, EC 2.1.2.11). Catalysed by 3-methyl-2-oxobutanoate hydroxymethyltransferase: panB (EGC80_08460).
Step 3: 2-Dehydropantoate <=> (R)-Pantoate. (R)-Pantoate + NADP+ <=> 2-Dehydropantoate + NADPH + H+ (R02472, EC 1.1.1.169). Catalysed by 2-dehydropantoate 2-reductase: EGC80_00155, EGC80_09295.
Step 4: New starting compound: L-Aspartate => beta-Alanine. L-Aspartate <=> beta-Alanine + CO2 (R00489, EC 4.1.1.11). Catalysed by aspartate 1-decarboxylase: panP (EGC80_12720).
Step 5: (R)-Pantoate + beta-Alanine => Pantothenate. ATP + (R)-Pantoate + beta-Alanine <=> AMP + Diphosphate + Pantothenate (R02473, EC 6.3.2.1). Catalysed by pantoate--beta-alanine ligase: EGC80_08455.

## Further reactions
* Pantetheine 4'-phosphate <=> Dephospho-CoA. Dephospho-CoA + H2O <=> Pantetheine 4'-phosphate + AMP (R03036, EC 3.6.1.9). Catalysed by nucleoside triphosphate diphosphatase: EGC80_21180.
* CoA + Apo-[acyl-carrier protein] => Acyl-carrier protein + Adenosine 3',5'-bisphosphate. CoA + Apo-[acyl-carrier protein] <=> Adenosine 3',5'-bisphosphate + Acyl-carrier protein (R01625, EC 2.7.8.7, 2.7.8.-). Catalysed by holo-[acyl-carrier protein] synthase: EGC80_10310; 4'-phosphopantetheinyl transferase: EGC80_20140.
* Acyl-carrier protein => Pantetheine 4'-phosphate + Apo-[acyl-carrier protein]. Acyl-carrier protein + H2O <=> Pantetheine 4'-phosphate + Apo-[acyl-carrier protein] (R01623, EC 3.1.4.14). Catalysed by acyl carrier protein phosphodiesterase: EGC80_12215.
* Pyruvate => (S)-2-Acetolactate. (S)-2-Acetolactate + CO2 <=> 2 Pyruvate (R00226, EC 2.2.1.6). Catalysed by acetolactate synthase I/II/III large subunit: EGC80_02245, EGC80_18375; acetolactate synthase I/III small subunit: ilvN (EGC80_18380); acetolactate synthase II small subunit: EGC80_02240.
* (S)-2-Acetolactate => (R)-2,3-Dihydroxy-3-methylbutanoate. (R)-2,3-Dihydroxy-3-methylbutanoate + NADP+ <=> (S)-2-Acetolactate + NADPH + H+ (R04439, EC 1.1.1.86). Catalysed by ketol-acid reductoisomerase: EGC80_02250.
* (R)-2,3-Dihydroxy-3-methylbutanoate => 3-Methyl-2-oxobutanoic acid. (R)-2,3-Dihydroxy-3-methylbutanoate <=> 3-Methyl-2-oxobutanoic acid + H2O (R04441, EC 4.2.1.9). Catalysed by dihydroxy-acid dehydratase: EGC80_02235, ilvD (EGC80_16225).
* Pantetheine => Pantetheine 4'-phosphate. ATP + Pantetheine <=> ADP + Pantetheine 4'-phosphate (R02971, EC 2.7.1.33). Catalysed by type I pantothenate kinase: EGC80_05705.
* N-((R)-Pantothenoyl)-L-cysteine => (R)-4'-Phosphopantothenoyl-L-cysteine. ATP + N-((R)-Pantothenoyl)-L-cysteine <=> ADP + (R)-4'-Phosphopantothenoyl-L-cysteine (R04391, EC 2.7.1.33). Catalysed by type I pantothenate kinase: EGC80_05705.

## Modules complete in this genome
* Valine/isoleucine biosynthesis, pyruvate => valine / 2-oxobutanoate => isoleucine (M00019)
* Coenzyme A biosynthesis, pantothenate => CoA (M00120)
